Organism: Oropetium thomaeum
Source: MapMan bin assignment (PLAZA 5.0)

Genes assigned to this bin (1):
- Ot_Chr6_gn36691

MapMan bin: Protein biosynthesis > translation initiation > Pre-Initiation Complex (PIC) module > eIF3 mRNA-to-PIC binding complex > component eIF3h
Identifier: 17.4.1.3.8
Parent bin: Protein biosynthesis > translation initiation > Pre-Initiation Complex (PIC) module > eIF3 mRNA-to-PIC binding complex
